Pathway: Viral life cycle - HIV-1 - Caretta caretta (Loggerhead turtle)
KEGG pathway ccay03250
Organism: Caretta caretta (Loggerhead turtle) (Eukaryotes > Animals > Reptiles > Testudines)
Derived from the reference map by orthology, which does not show that the pathway is active here.
Class: Genetic Information Processing > Information processing in viruses

Interactions and regulation (reference wiring, genes placed by orthology)
- Key: -> activation, -| inhibition, => induced expression, =| repressed expression, --- binding, -+- dissociation, ..> indirect effect, -/- lost interaction, ... state change.
- HGS --- TSG101
- PPIA --- TNPO3
- TNPO3 --- CPSF6/CPSF7
- CPSF6/CPSF7 --- TNPO3
- TNPO3 --- PPIA
- RAN --- XPO1
- AFF4 --- CDK9; CCNT1/CCNT2; ELL/ELL2/ELL3; MLLT1/MLLT3
- CDK9 phosphorylates NELFA group (NELFA, NELFB, NELFCD, NELFE) and SUPT4H1/SUPT5H

Genes
- 125631022: LOW QUALITY PROTEIN: C-C chemokine receptor type 5-like [K04180]
- 125631023: LOW QUALITY PROTEIN: C-C chemokine receptor type 5-like [K04180]
- 125631712: C-C chemokine receptor type 5-like [K04180]
- 125631713: C-C chemokine receptor type 5-like [K04180]
- 125631719: C-C chemokine receptor type 5-like [K04180]
- CXCR4 (125645168): C-X-C chemokine receptor type 4 [K04189]
- CD4 (125622609): T-cell surface glycoprotein CD4 [K06454]
- MAP1S (125627126): microtubule-associated protein 1S [K10429]
- MAP1B (125637374): microtubule-associated protein 1B isoform X1 [K10429]
- MAP1A (125643619): microtubule-associated protein 1A isoform X1 [K10429]
- FEZ1 (125625350): fasciculation and elongation protein zeta-1 isoform X1 [K25663]
- BICD2 (125639658): protein bicaudal D homolog 2 isoform X1 [K18739]
- BICD1 (125626594): protein bicaudal D homolog 1 isoform X1 [K18739]
- 125628034: protein bicaudal D homolog 2-like isoform X1 [K18739]
- SAMHD1 (125622144): deoxynucleoside triphosphate triphosphohydrolase SAMHD1 isoform X1 [K22544; EC 3.1.5.-]
- PSIP1 (125637134): PC4 and SFRS1-interacting protein isoform X1 [K25057]
- PIN1 (125627606): peptidyl-prolyl cis-trans isomerase NIMA-interacting 1 [K09578; EC 5.2.1.8]
- SMARCB1 (125623230): SWI/SNF-related matrix-associated actin-dependent regulator of chromatin subfamily B member 1 isoform X1 [K11648]
- PPIA (125626344): peptidyl-prolyl cis-trans isomerase A [K03767; EC 5.2.1.8]
- CPSF6 (125630205): cleavage and polyadenylation specificity factor subunit 6 isoform X1 [K14398]
- CPSF7 (125637721): cleavage and polyadenylation specificity factor subunit 7 [K14398]
- TNPO3 (125630618): transportin-3 [K15436]
- MX1 (125643430): interferon-induced GTP-binding protein Mx1-like [K14754]
- 125643437: interferon-induced GTP-binding protein Mx1-like [K14754]
- 125643514: interferon-induced GTP-binding protein Mx1-like [K14754]
- RGPD4 (125639418): ranBP2-like and GRIP domain-containing protein 4 isoform X1 [K12172; EC 2.3.2.-]
- NUP153 (125632152): nuclear pore complex protein Nup153 isoform X1 [K14296]
- EP300 (125629580): histone acetyltransferase p300 isoform X1 [K04498; EC 2.3.1.48]
- CREBBP (125644386): CREB-binding protein isoform X1 [K04498; EC 2.3.1.48]
- KAT2A (125626674): histone acetyltransferase KAT2A isoform X1 [K06062; EC 2.3.1.48]
- KAT2B (125631609): LOW QUALITY PROTEIN: histone acetyltransferase KAT2B [K06062; EC 2.3.1.48]
- CDK9 (125623335): cyclin-dependent kinase 9 [K02211; EC 2.7.11.22, 2.7.11.23]
- CCNT1 (125627437): cyclin-T1 isoform X1 [K15188]
- CCNT2 (125644762): cyclin-T2 isoform X1 [K15188]
- AFF4 (125640936): AF4/FMR2 family member 4 isoform X1 [K15185]
- ELL (125627092): RNA polymerase II elongation factor ELL [K15183]
- ELL2 (125636840): LOW QUALITY PROTEIN: RNA polymerase II elongation factor ELL2 [K15183]
- ELL3 (125643438): RNA polymerase II elongation factor ELL3 [K15183]
- MLLT1 (125627267): protein ENL isoform X1 [K15187]
- MLLT3 (125637043): protein AF-9 isoform X1 [K15187]
- NELFA (125636240): negative elongation factor A [K15179]
- NELFB (125623507): negative elongation factor B [K15180]
- NELFCD (125622233): negative elongation factor C/D isoform X1 [K15181]
- NELFE (125620993): negative elongation factor E [K15182]
- SUPT4H1 (125623901): transcription elongation factor SPT4 [K15171]
- SUPT5H (125627866): transcription elongation factor SPT5 isoform X1 [K15172]
- XPO1 (125633465): exportin-1 isoform X1 [K14290]
- RAN (125622989): GTP-binding nuclear protein Ran [K07936]
- FURIN (125643435): furin [K01349; EC 3.4.21.75]
- SERINC3 (125622106): serine incorporator 3 [K25661]
- SERINC5 (125636494): serine incorporator 5 isoform X1 [K25655]
- HGS (125621035): hepatocyte growth factor-regulated tyrosine kinase substrate isoform X1 [K12182]
- TSG101 (125639208): tumor susceptibility gene 101 protein isoform X1 [K12183]
- CHMP6 (125621713): charged multivesicular body protein 6 [K12195]
- CHMP4B (125622288): charged multivesicular body protein 4b isoform X1 [K12194]
- PDCD6IP (125631764): programmed cell death 6-interacting protein isoform X1 [K12200]
- VPS4B (125632060): vacuolar protein sorting-associated protein 4B [K12196]
- VPS4A (125645314): vacuolar protein sorting-associated protein 4A isoform X1 [K12196]

Related pathways
- Nucleocytoplasmic transport; Endocytosis
